Sulfur metabolism in Paracoccus saliphilus DSM 18447
Subsystem of EMBL GEMs Paracoccus saliphilus DSM 18447, a genome-scale metabolic model of Paracoccus saliphilus DSM 18447. It holds 3 reactions and 3 genes.
The model file names no subsystems; reactions are grouped by the subsystem or pathway that their identifiers have in BiGG, VMH, KEGG or MetaCyc, so a group may be only a fragment of its pathway.

1. Adenosine 5'-phosphosulfate reductase;, EC 1.8.4.10
   Adenosine 5'-phosphosulfate + Reduced thioredoxin => AMP + 2 H+ + Sulfite + Oxidized thioredoxin  (cytosol)
   Genes: WP_076526061.1

2. FMNH2 dependent monooxygenase
   Reduced FMN + O2 + Taurine => Aminoacetaldehyde + FMN + H+ + H2O + Sulfite  (cytosol)
   Genes: WP_076522290.1

3. Aminoacetaldehyde oxidation
   Aminoacetaldehyde + H2O + Nicotinamide adenine dinucleotide => Glycine + 2 H+ + Nicotinamide adenine dinucleotide - reduced  (cytosol)
   Genes: WP_076522373.1